Organism: Gracilibacillus boraciitolerans JCM 21714. Proteins placed by automatic annotation (unreviewed entries).

Sub-pathway: L-threonine from L-aspartate
Step 1 of 5: aspartate kinase (EC 2.7.2.4). Genes: JCM21714_514 (W4VED7), JCM21714_213 (W4VEM9)
  L-aspartate + ATP = 4-phospho-L-aspartate + ADP [RHEA:23776]
Step 2 of 5: aspartate-semialdehyde dehydrogenase (EC 1.2.1.11). Genes: asd (JCM21714_515, W4VFG4)
  L-aspartate 4-semialdehyde + phosphate + NADP(+) = 4-phospho-L-aspartate + NADPH + H(+) [RHEA:24284]
Step 3 of 5: homoserine dehydrogenase (EC 1.1.1.3). Genes: JCM21714_3115 (W4VKT8)
  L-homoserine + NADP(+) = L-aspartate 4-semialdehyde + NADPH + H(+) [RHEA:15761]
Step 4 of 5: homoserine kinase (EC 2.7.1.39). Genes: thrB (JCM21714_3117, W4VLA9)
  L-homoserine + ATP = O-phospho-L-homoserine + ADP + H(+) [RHEA:13985]
Step 5 of 5: threonine synthase (EC 4.2.3.1). Genes: JCM21714_3116 (W4VLH1)
  O-phospho-L-homoserine + H2O = L-threonine + phosphate [RHEA:10840]

Pathway: L-threonine biosynthesis (amino-acid biosynthesis) in Gracilibacillus boraciitolerans JCM 21714.
